Na+-translocating Fd:NADH oxidoreductase in Spirochaeta africana DSM 8902

Genome GCF_000242595.2 (Spirochaetota); 6 of 6 orthologous groups present.

- RnfA, Na+-translocating ferredoxin:NAD+ oxidoreductase RNF, RnfA subunit (COG4657; EC 7.2.1.2): SPIAF_RS02695 (WP_014454634.1, 190 aa)
  2 reduced [2Fe-2S]-[ferredoxin] + Na(+)(in) + NAD(+) + H(+) = 2 oxidized [2Fe-2S]-[ferredoxin] + Na(+)(out) + NADH
- RnfB, Na+-translocating ferredoxin:NAD+ oxidoreductase RNF, RnfB subunit (COG2878; EC 7.2.1.2): SPIAF_RS02670 (WP_041396948.1, 291 aa)
  2 reduced [2Fe-2S]-[ferredoxin] + Na(+)(in) + NAD(+) + H(+) = 2 oxidized [2Fe-2S]-[ferredoxin] + Na(+)(out) + NADH
- RnfC, Na+-translocating ferredoxin:NAD+ oxidoreductase  RNF, RnfC subunit (COG4656; EC 7.2.1.2): SPIAF_RS02675 (WP_014454630.1, 458 aa)
  2 reduced [2Fe-2S]-[ferredoxin] + Na(+)(in) + NAD(+) + H(+) = 2 oxidized [2Fe-2S]-[ferredoxin] + Na(+)(out) + NADH
- RnfD, Na+-translocating ferredoxin:NAD+ oxidoreductase  RNF, RnfD subunit (COG4658; EC 7.2.1.2): SPIAF_RS02680 (WP_014454631.1, 344 aa)
  2 reduced [2Fe-2S]-[ferredoxin] + Na(+)(in) + NAD(+) + H(+) = 2 oxidized [2Fe-2S]-[ferredoxin] + Na(+)(out) + NADH
- RnfE, Na+-translocating ferredoxin:NAD+ oxidoreductase  RNF, RnfE subunit (COG4660; EC 7.2.1.2): SPIAF_RS02690 (WP_014454633.1, 222 aa)
  2 reduced [2Fe-2S]-[ferredoxin] + Na(+)(in) + NAD(+) + H(+) = 2 oxidized [2Fe-2S]-[ferredoxin] + Na(+)(out) + NADH
- RnfG, Na+-translocating ferredoxin:NAD+ oxidoreductase RNF, RnfG subunit (COG4659; EC 7.2.1.2): SPIAF_RS02685 (WP_014454632.1, 202 aa)
  2 reduced [2Fe-2S]-[ferredoxin] + Na(+)(in) + NAD(+) + H(+) = 2 oxidized [2Fe-2S]-[ferredoxin] + Na(+)(out) + NADH
